Isopentenyl diphosphate biosynthesis via mevalonate pathway in Selaginella moellendorffii

Class: Isoprenoid biosynthesis. Proteins placed by automatic annotation (unreviewed entries).

Sub-pathway: isopentenyl diphosphate from (R)-mevalonate
Step 1 of 3: mevalonate kinase (EC 2.7.1.36). Genes: SELMODRAFT_85880 (D8R6G8), SELMODRAFT_418055 (D8S4I2), SELMODRAFT_108013 (D8S4I5)
  (R)-mevalonate + ATP = (R)-5-phosphomevalonate + ADP + H(+) [RHEA:17065]

Not placed at a step:
Member: glucuronokinase (EC 2.7.1.43). Genes: SELMODRAFT_413887 (D8RQY4)
  D-glucuronate + ATP = 1-phospho-alpha-D-glucuronate + ADP + H(+) [RHEA:17005]
Other members. Genes: SELMODRAFT_84252 (D8R3D7), SELMODRAFT_232550 (D8RWV8), SELMODRAFT_117606 (D8SI26)
